Pathway: Tyrosine metabolism - Chryseotalea sp. WA131a
KEGG pathway chrw00350
Organism: Chryseotalea sp. WA131a (Prokaryotes > Bacteria > Bacteroidota > Chryseotalea)
Derived from the reference map by orthology, which does not show that the pathway is active here.
Only part of this genome's gene assignments is listed here.
Class: Metabolism > Amino acid metabolism

Tyrosine degradation, tyrosine => homogentisate (module M00044, partly present):
(1) L-Tyrosine <=> 3-(4-Hydroxyphenyl)pyruvate. L-Tyrosine + 2-Oxoglutarate <=> 3-(4-Hydroxyphenyl)pyruvate + L-Glutamate (R00734, EC 2.6.1.9). Catalysed by histidinol-phosphate aminotransferase: hisC (KA713_05900).
(2) 3-(4-Hydroxyphenyl)pyruvate => Homogentisate. 3-(4-Hydroxyphenyl)pyruvate + Oxygen <=> Homogentisate + CO2 (R02521, EC 1.13.11.27). Catalysed by 4-hydroxyphenylpyruvate dioxygenase: hppD (KA713_08560).
(3) Homogentisate => 4-Maleylacetoacetate. Homogentisate + Oxygen <=> 4-Maleylacetoacetate (R02519, EC 1.13.11.5). Catalysed by homogentisate 1,2-dioxygenase: KA713_11850.
(4) 4-Maleylacetoacetate => 4-Fumarylacetoacetate. Reaction R03181.
(5) 4-Fumarylacetoacetate => Acetoacetate + Fumarate. Acetoacetate + Fumarate <=> 4-Fumarylacetoacetate + H2O (R01364, EC 3.7.1.2). Catalysed by fumarylacetoacetase: fahA (KA713_19115).
